Organism: Asparagus officinalis
Source: MapMan bin assignment (PLAZA 5.0)

Transcriptional regulator (1):
evm.TU.AsparagusV1_08.142.V1.1

Monogalactosyldiacylglycerol lipase (1):
evm.TU.AsparagusV1_10.1882.V1.1

Cytosolic chaperone (1):
evm.TU.AsparagusV1_05.2976.V1.1

Organellar chaperone (2):
evm.TU.AsparagusV1_Unassigned.440.V1.1, evm.TU.AsparagusV1_05.3365.V1.1

MapMan bin: External stimuli response > temperature > heat response
Identifier: 26.4.2
Parent bin: External stimuli response > temperature
Child terms with annotated genes: External stimuli response > temperature > heat response > transcriptional regulator (HsfA1) (1); External stimuli response > temperature > heat response > monogalactosyldiacylglycerol lipase (HIL1) (1); External stimuli response > temperature > heat response > cytosolic chaperone (Hsp101) (1); External stimuli response > temperature > heat response > organellar chaperone (Clp-p/Clp-m) (2)
